Organism: Aequorivita lipolytica. Proteins placed by automatic annotation (unreviewed entries).

Sub-pathway: D-glyceraldehyde 3-phosphate and beta-D-fructose 6-phosphate from D-ribose 5-phosphate and D-xylulose 5-phosphate (non-oxidative stage)
Step 2 of 3: transaldolase (EC 2.2.1.2). Genes: fsa (ESV24_13780, A0A5C6YKP9)
  D-sedoheptulose 7-phosphate + D-glyceraldehyde 3-phosphate = D-erythrose 4-phosphate + beta-D-fructose 6-phosphate [RHEA:17053]

Pathway: pentose phosphate pathway (carbohydrate degradation) in Aequorivita lipolytica.
